A KEGG organism pathway
Organism: Brevundimonas nasdae (Prokaryotes > Bacteria > Alphaproteobacteria > Brevundimonas)
Genes are placed on KEGG's reference pathway by orthology. The organism may not use every step.

Genes
  KWG56_05270: peptidylprolyl isomerase [K03767; EC 5.2.1.8]

The pathway described above: Viral life cycle - HIV-1 - Brevundimonas nasdae
KEGG pathway bnd03250
Class: Genetic Information Processing > Information processing in viruses
